Phaseic acid biosynthesis

Organism: Vicia faba var. faba
Source: Plant Reactome R-VFA-1119609; GO: phaseic acid biosynthetic process (GO:0010379)

Inferred computationally, by protein orthology, from the curated rice pathway; names of forms and residue numbers follow that pathway's proteins.

Part of: Secondary metabolism

Steps:

1. (+)-abscisic acid 8'-hydroxylase
Inputs: ABA + NADPH + H+ + O2
Outputs: 8'-hydroxyabscisate + NADP+ + H2O
Compartment: cytosol
Enzyme or catalyst: Homologues of cytochrome P450 (LOC_OS02G47470.1), (+)-abscisic acid 8'-hydroxylase activity (EC 1.14.14.137)
Where:
  ABA = (+)-abscisate
  Homologues of cytochrome P450 (LOC_OS02G47470.1) = any of Vfaba.Hedin2.R1.4g105840, Vfaba.Hedin2.R1.Ung016040

Genes (2): Vfaba.Hedin2.R1.4g105840, Vfaba.Hedin2.R1.Ung016040